Organism: Glaucidium brasilianum. Proteins placed by automatic annotation (unreviewed entries).

Sub-pathway: L-cysteine from L-homocysteine and L-serine
Step 2 of 2: cystathionine gamma-lyase (EC 4.4.1.1); homocysteine desulfhydrase (EC 4.4.1.2). Genes: Cth (GLABRA_R02527, A0A7L0S0W5)
  L,L-cystathionine + H2O = 2-oxobutanoate + L-cysteine + NH4(+) [RHEA:14005]
  L-homocysteine + H2O = 2-oxobutanoate + hydrogen sulfide + NH4(+) + H(+) [RHEA:14501]
  L-homoserine = 2-oxobutanoate + NH4(+) [RHEA:24923]
  L-cysteine + H2O = hydrogen sulfide + pyruvate + NH4(+) + H(+) [RHEA:24931]
  L-selenocystathionine + H2O = L-selenocysteine + 2-oxobutanoate + NH4(+) [RHEA:31151]

Pathway: L-cysteine biosynthesis (amino-acid biosynthesis) in Glaucidium brasilianum.
